One subsystem of EMBL GEMs Granulicoccus phenolivorans DSM 17626, a genome-scale metabolic model of Granulicoccus phenolivorans DSM 17626: 3 reactions and 1 gene.
The model file names no subsystems; reactions are grouped by the subsystem or pathway that their identifiers have in BiGG, VMH, KEGG or MetaCyc, so a group may be only a fragment of its pathway.

reaction | equation | compartment | EC | gene rule | PMID
Ornithine carbamoyltransferase | Carbamoyl phosphate + L Ornithine <-> L-Citrulline + H+ + Phosphate | cytosol | 2.1.3.3 | - | -
Ornithine transaminase | 2-Oxoglutarate + L Ornithine -> L-Glutamate + L-Glutamate 5-semialdehyde | cytosol | 2.6.1.13 | WP_026927356.1 | -
5 deoxyribos 5 ylhomocysteinase | H2O + S-Ribosyl-L-homocysteine -> L-Homocysteine + D-Ribose | cytosol | 4.4.1.21 | - | -

Subsystem: Amino acids and related molecules